# Homologous recombination - Xylophilus rhododendri
KEGG pathway xyk03440
Organism: Xylophilus rhododendri (Prokaryotes > Bacteria > Betaproteobacteria > Xylophilus)
Projected from a reference pathway through KEGG orthologs, so not all of it need apply to this organism.
Class: Genetic Information Processing > Replication and repair

Homologous recombination (HR) is essential for the accurate repair of DNA double-strand breaks (DSBs), potentially lethal lesions. HR takes place in the late S-G2 phase of the cell cycle and involves the generation of a single-stranded region of DNA, followed by strand invasion, formation of a Holliday junction, DNA synthesis using the intact strand as a template, branch migration and resolution. It is investigated that RecA/Rad51 family proteins play a central role. The breast cancer susceptibility protein Brca2 and the RecQ helicase BLM (Bloom syndrome mutated) are tumor suppressors that maintain genome integrity, at least in part, through HR.

[Genes]
recJ (GT347_06095): single-stranded-DNA-specific exonuclease RecJ [K07462; EC 3.1.-.-]
ssb (GT347_12485): single-stranded DNA-binding protein [K03111]
recO (GT347_08510): DNA repair protein RecO [K03584]
recR (GT347_02410): recombination protein RecR [K06187]
recA (GT347_13735): recombinase RecA [K03553]
polA (GT347_22680): DNA polymerase I [K02335; EC 2.7.7.7]
ruvA (GT347_10635): Holliday junction branch migration protein RuvA [K03550]
ruvB (GT347_10615): Holliday junction branch migration DNA helicase RuvB [K03551; EC 5.6.2.4]
ruvC (GT347_18510): crossover junction endodeoxyribonuclease RuvC [K01159; EC 3.1.21.10]
recG (GT347_15145): ATP-dependent DNA helicase RecG [K03655; EC 5.6.2.4]
recB (GT347_03875): exodeoxyribonuclease V subunit beta [K03582; EC 3.1.11.5]
recC (GT347_03870): exodeoxyribonuclease V subunit gamma [K03583; EC 3.1.11.5]
recD (GT347_03880): exodeoxyribonuclease V subunit alpha [K03581; EC 3.1.11.5]
dnaE (GT347_24370): DNA polymerase III subunit alpha [K02337; EC 2.7.7.7]
GT347_13010: DNA polymerase III subunit beta [K02338; EC 2.7.7.7]
GT347_12230: DNA polymerase III subunit delta [K02340; EC 2.7.7.7]
GT347_27130: DNA polymerase III subunit delta' [K02341; EC 2.7.7.7]
dnaQ (GT347_03910): DNA polymerase III subunit epsilon [K02342; EC 2.7.7.7]
GT347_00215: DNA polymerase III subunit chi [K02339; EC 2.7.7.7]
priA (GT347_07645): primosomal protein N' [K04066; EC 5.6.2.4]
priB (GT347_23770): primosomal replication protein N [K02686]
